Organism: Arachis hypogaea

Inferred computationally, by protein orthology, from the curated rice pathway; names of forms and residue numbers follow that pathway's proteins.

Steps in order:

Step 1. GA14+O2+alpha-ketoglutarate->GA37+CO2+succinate
Reaction: GA14 + O2 + 2OG -> GA37 + CO2 + SUCCA
Compartment: cytosol
Where:
  GA14 = gibberellin A14
  2OG = 2-oxoglutarate(2-)
  GA37 = gibberellin A37
  SUCCA = succinate(2-)
Followed by: step 2

Step 2. GA37+alpha-ketoglutarate+O2->GA36+succinate+CO2+H2O
Reaction: GA37 + 2OG + O2 -> GA36 + SUCCA + CO2 + H2O
Compartment: cytosol
Where:
  GA36 = gibberellin A36
Followed by: step 3

Step 3. GA36+O2+alpha-ketoglutarate->GA4+succinate+CO2
Reaction: GA36 + O2 + 2OG -> GA4 + SUCCA + CO2
Compartment: cytosol
Where:
  GA4 = gibberellin A4

These steps make up the pathway: Gibberellin biosynthesis II (early C-3 hydroxylation)
Plant Reactome R-AHY-1119377; GO: gibberellin biosynthetic process (GO:0009686)

Part of: Hormone signaling, transport, and metabolism